5-phospho-alpha-D-ribose 1-diphosphate biosynthesis in Methylovulum psychrotolerans

Class: Metabolic intermediate biosynthesis. Proteins placed by automatic annotation (unreviewed entries).

Sub-pathway: 5-phospho-alpha-D-ribose 1-diphosphate from D-ribose 5-phosphate (route I)
Step 1 of 1: ribose-phosphate diphosphokinase (EC 2.7.6.1). Genes: prs (AADEFJLK_00723, A0A1Z4C3Q0)
  D-ribose 5-phosphate + ATP = 5-phospho-alpha-D-ribose 1-diphosphate + AMP + H(+) [RHEA:15609]
